MapMan bin: Cell wall organisation > cell wall proteins > hydroxyproline-rich glycoprotein activities > arabinogalactan-protein activities
Species: Saccharum spontaneum
Database: MapMan bin assignment (PLAZA 5.0)
Identifier: 21.4.1.1
Parent bin: Cell wall organisation > cell wall proteins > hydroxyproline-rich glycoprotein activities
Child terms with annotated genes: Cell wall organisation > cell wall proteins > hydroxyproline-rich glycoprotein activities > arabinogalactan-protein activities > classical arabinogalactan protein (5); Cell wall organisation > cell wall proteins > hydroxyproline-rich glycoprotein activities > arabinogalactan-protein activities > lysine-rich arabinogalactan protein (4); Cell wall organisation > cell wall proteins > hydroxyproline-rich glycoprotein activities > arabinogalactan-protein activities > Fasciclin-type arabinogalactan protein (FLA) (61); Cell wall organisation > cell wall proteins > hydroxyproline-rich glycoprotein activities > arabinogalactan-protein activities > Xylogen-type arabinogalactan protein (XYP/XYLP) (31); Cell wall organisation > cell wall proteins > hydroxyproline-rich glycoprotein activities > arabinogalactan-protein activities > arabinogalactan protein glycosylation (24)

Cell wall organisation > cell wall proteins > hydroxyproline-rich glycoprotein activities > arabinogalactan-protein activities > classical arabinogalactan protein (5):
- Sspon.01G0033210-2D
- Sspon.05G0004990-1P
- Sspon.01G0033210-1P
- Sspon.05G0004990-2B
- Sspon.05G0004990-1A

Cell wall organisation > cell wall proteins > hydroxyproline-rich glycoprotein activities > arabinogalactan-protein activities > lysine-rich arabinogalactan protein (4):
- Sspon.03G0000770-3C
- Sspon.03G0045090-1D
- Sspon.03G0000770-1A
- Sspon.03G0000770-4D

Cell wall organisation > cell wall proteins > hydroxyproline-rich glycoprotein activities > arabinogalactan-protein activities > Fasciclin-type arabinogalactan protein (FLA) (61):
Sspon.01G0001700-1A, Sspon.01G0029890-1A, Sspon.01G0029890-1P, Sspon.01G0029890-2B, Sspon.01G0029890-2P, Sspon.01G0029890-3C, Sspon.01G0029890-3P, Sspon.01G0029890-4D, Sspon.02G0012330-1A, Sspon.02G0012330-1P, Sspon.02G0012330-2B, Sspon.02G0012330-3C, Sspon.02G0017220-1A, Sspon.02G0017220-2B, Sspon.02G0017220-3C, Sspon.02G0017220-4D, Sspon.02G0034660-2C, Sspon.03G0002970-1A, Sspon.03G0002970-2C, Sspon.03G0003000-1A, Sspon.03G0003000-2D, Sspon.03G0003030-2C, Sspon.03G0021140-2B, Sspon.03G0021140-3C, Sspon.04G0012530-1A,
Sspon.04G0012530-1P, Sspon.04G0012530-1T, Sspon.04G0012530-2D, Sspon.05G0004990-1A, Sspon.05G0004990-1P, Sspon.05G0004990-2B, Sspon.05G0009300-1A, Sspon.05G0009300-2C, Sspon.05G0009300-3D, Sspon.05G0032490-1C, Sspon.05G0032490-2D, Sspon.06G0001370-1A, Sspon.06G0001370-1T, Sspon.06G0001370-2C, Sspon.06G0001370-3D, Sspon.07G0002170-1A, Sspon.07G0002170-1P, Sspon.07G0002170-2B, Sspon.07G0002170-3C, Sspon.07G0002170-4D, Sspon.07G0006290-1A, Sspon.07G0006290-2C, Sspon.07G0012270-1A, Sspon.07G0012270-2B, Sspon.07G0012270-3C,
Sspon.07G0012270-4D, Sspon.07G0025940-1B, Sspon.07G0025940-2C, Sspon.07G0033940-1C, Sspon.07G0033940-2D, Sspon.08G0019250-1B, Sspon.08G0019250-2C, Sspon.08G0019250-3D, Sspon.08G0021310-1B, Sspon.08G0021310-1T, Sspon.08G0021310-2C

Cell wall organisation > cell wall proteins > hydroxyproline-rich glycoprotein activities > arabinogalactan-protein activities > Xylogen-type arabinogalactan protein (XYP/XYLP) (31):
- Sspon.01G0025440-1A
- Sspon.01G0025440-2B
- Sspon.01G0025440-3C
- Sspon.01G0030470-1A
- Sspon.01G0030470-2B
- Sspon.01G0030470-3D
- Sspon.01G0035230-1B
- Sspon.01G0035230-1P
- Sspon.01G0035230-2C
- Sspon.01G0035230-3D
- Sspon.01G0035450-1B
- Sspon.01G0035450-1P
- Sspon.01G0035450-2D
- Sspon.01G0048670-2D
- Sspon.01G0048680-1B
- Sspon.01G0048680-2D
- Sspon.01G0048700-1B
- Sspon.01G0048700-2D
- Sspon.01G0052710-1C
- Sspon.02G0024350-1A
- Sspon.02G0024350-2D
- Sspon.02G0041940-1B
- Sspon.02G0041940-2C
- Sspon.05G0009800-1A
- Sspon.05G0009800-2B
- Sspon.05G0009800-3C
- Sspon.06G0034090-1D
- Sspon.07G0005420-1A
- Sspon.07G0005420-1P
- Sspon.07G0005420-2C
- Sspon.07G0005420-2P

Cell wall organisation > cell wall proteins > hydroxyproline-rich glycoprotein activities > arabinogalactan-protein activities > arabinogalactan protein glycosylation (24):
Sspon.01G0030450-1A Sspon.01G0030450-1P Sspon.01G0030450-2B Sspon.01G0030450-2P Sspon.01G0030450-3D Sspon.01G0044250-1B Sspon.01G0044250-3D Sspon.02G0022810-1A Sspon.02G0022810-1P Sspon.02G0022810-2D Sspon.02G0022810-2P Sspon.02G0031370-1A Sspon.02G0031370-2B Sspon.02G0031370-3D Sspon.02G0041510-1B Sspon.02G0041510-2C Sspon.02G0041510-3D Sspon.06G0006940-1A Sspon.06G0006940-2B Sspon.06G0006940-3C Sspon.06G0006940-4D Sspon.06G0012000-1A Sspon.06G0012000-2B Sspon.06G0012000-3C
